# Redox homeostasis > ascorbate-based redox regulation > ascorbate metabolism > L-galactose biosynthesis pathway

Organism: Setaria italica
Source: MapMan bin assignment (PLAZA 5.0)

Redox homeostasis > ascorbate-based redox regulation > ascorbate metabolism > L-galactose biosynthesis pathway > phosphomannose isomerase (PMI) (2):
- Seita.8G176300
- Seita.5G087000

Redox homeostasis > ascorbate-based redox regulation > ascorbate metabolism > L-galactose biosynthesis pathway > phosphomannomutase (PMM) (1):
Seita.3G011800

Redox homeostasis > ascorbate-based redox regulation > ascorbate metabolism > L-galactose biosynthesis pathway > GDP-D-mannose pyrophosphorylase (VTC1) (3):
- Seita.7G328700
- Seita.9G460100
- Seita.5G380300

Redox homeostasis > ascorbate-based redox regulation > ascorbate metabolism > L-galactose biosynthesis pathway > GDP-D-mannose-epimerase (GME) (3):
- Seita.6G060000
- Seita.8G168800
- Seita.9G263600

Redox homeostasis > ascorbate-based redox regulation > ascorbate metabolism > L-galactose biosynthesis pathway > GDP-L-galactose phosphorylase (VTC2/5) (2):
Seita.5G416800 Seita.7G278400

Redox homeostasis > ascorbate-based redox regulation > ascorbate metabolism > L-galactose biosynthesis pathway > L-galactose-1-phosphate phosphatase (VTC4) (1):
Seita.9G177900

Redox homeostasis > ascorbate-based redox regulation > ascorbate metabolism > L-galactose biosynthesis pathway > L-galactose dehydrogenase (GalDH) (1):
Seita.3G322800

Redox homeostasis > ascorbate-based redox regulation > ascorbate metabolism > L-galactose biosynthesis pathway > L-galactono-1,4-lactone dehydrogenase (GLDH) (2):
- Seita.7G318300
- Seita.8G027300

Identifier: 10.5.6.1
Parent bin: Redox homeostasis > ascorbate-based redox regulation > ascorbate metabolism
Child terms with annotated genes: Redox homeostasis > ascorbate-based redox regulation > ascorbate metabolism > L-galactose biosynthesis pathway > phosphomannose isomerase (PMI) (2); Redox homeostasis > ascorbate-based redox regulation > ascorbate metabolism > L-galactose biosynthesis pathway > phosphomannomutase (PMM) (1); Redox homeostasis > ascorbate-based redox regulation > ascorbate metabolism > L-galactose biosynthesis pathway > GDP-D-mannose pyrophosphorylase (VTC1) (3); Redox homeostasis > ascorbate-based redox regulation > ascorbate metabolism > L-galactose biosynthesis pathway > GDP-D-mannose-epimerase (GME) (3); Redox homeostasis > ascorbate-based redox regulation > ascorbate metabolism > L-galactose biosynthesis pathway > GDP-L-galactose phosphorylase (VTC2/5) (2); Redox homeostasis > ascorbate-based redox regulation > ascorbate metabolism > L-galactose biosynthesis pathway > L-galactose-1-phosphate phosphatase (VTC4) (1); Redox homeostasis > ascorbate-based redox regulation > ascorbate metabolism > L-galactose biosynthesis pathway > L-galactose dehydrogenase (GalDH) (1); Redox homeostasis > ascorbate-based redox regulation > ascorbate metabolism > L-galactose biosynthesis pathway > L-galactono-1,4-lactone dehydrogenase (GLDH) (2)
